# Multi-process regulation > circadian clock system > morning element regulation > activation factor (TCP20)

Organism: Brachypodium distachyon
Source: MapMan bin assignment (PLAZA 5.0)

Genes assigned to this bin (1):
- LOC100827968 (transcription factor TCP20)

Identifier: 27.1.5.2
Parent bin: Multi-process regulation > circadian clock system > morning element regulation
